Porphyrin metabolism - Eleginops maclovinus (Patagonian blennie)
KEGG pathway emac00860
Organism: Eleginops maclovinus (Patagonian blennie) (Eukaryotes > Animals > Fishes > other Teleostei)
Projected from a reference pathway through KEGG orthologs, so not all of it need apply to this organism.
Class: Metabolism > Metabolism of cofactors and vitamins

[Heme biosynthesis, plants and bacteria, glutamate => heme (module M00121, partly present)]
(1) L-Glutamate => L-Glutamyl-tRNA(Glu). tRNA(Glu) + L-Glutamate + ATP <=> L-Glutamyl-tRNA(Glu) + Diphosphate + AMP (R05578, EC 6.1.1.17). Catalysed by glutamyl-tRNA synthetase: ears2 (134864112); bifunctional glutamyl/prolyl-tRNA synthetase: eprs1 (134863269).
(2) L-Glutamyl-tRNA(Glu) => (S)-4-Amino-5-oxopentanoate. Reaction R04109. No gene is listed for this step.
(3) (S)-4-Amino-5-oxopentanoate => 5-Aminolevulinate. Reaction R02272. No gene is listed for this step.
(4) 5-Aminolevulinate => Porphobilinogen. 2 5-Aminolevulinate <=> Porphobilinogen + 2 H2O (R00036, EC 4.2.1.24). Catalysed by porphobilinogen synthase: alad (134867998).
(5) Porphobilinogen => Hydroxymethylbilane. 4 Porphobilinogen + H2O <=> Hydroxymethylbilane + 4 Ammonia (R00084, EC 2.5.1.61). Catalysed by hydroxymethylbilane synthase: 134880520.
(6) Hydroxymethylbilane => Uroporphyrinogen III. Reaction R03165. No gene is listed for this step.
(7) Uroporphyrinogen III => Coproporphyrinogen III. Uroporphyrinogen III <=> Coproporphyrinogen III + 4 CO2 (R03197, EC 4.1.1.37). Catalysed by uroporphyrinogen decarboxylase: urod (134866573).
(8) Coproporphyrinogen III => Protoporphyrinogen IX. Coproporphyrinogen III + Oxygen <=> Protoporphyrinogen IX + 2 CO2 + 2 H2O (R03220, EC 1.3.3.3). Catalysed by coproporphyrinogen III oxidase: cpox (134869561).
(9) Protoporphyrinogen IX => Protoporphyrin. Protoporphyrinogen IX + 3 Oxygen <=> Protoporphyrin + 3 Hydrogen peroxide (R03222, EC 1.3.3.4). Catalysed by protoporphyrinogen/coproporphyrinogen III oxidase: ppox (134862205).
(10) Protoporphyrin => Heme. Protoporphyrin + Fe2+ <=> Heme + 2 H+ (R00310, EC 4.98.1.1). Catalysed by protoporphyrin/coproporphyrin ferrochelatase: fech (134868538).

[Heme biosynthesis, bacteria, glutamyl-tRNA => coproporphyrin III => heme (module M00926, partly present)]
(1) L-Glutamyl-tRNA(Glu) => (S)-4-Amino-5-oxopentanoate. Reaction R04109. No gene is listed for this step.
(2) (S)-4-Amino-5-oxopentanoate => 5-Aminolevulinate. Reaction R02272. No gene is listed for this step.
(3) 5-Aminolevulinate => Porphobilinogen. Reaction R00036 (alad), as in step 4 of module M00121.
(4) Porphobilinogen => Hydroxymethylbilane. Reaction R00084 (134880520), as in step 5 of module M00121.
(5) Hydroxymethylbilane => Uroporphyrinogen III. Reaction R03165. No gene is listed for this step.
(6) Uroporphyrinogen III => Coproporphyrinogen III. Reaction R03197 (urod), as in step 7 of module M00121.
(7) Coproporphyrinogen III => Coproporphyrin III. Coproporphyrinogen III + 3 Oxygen <=> Coproporphyrin III + 3 Hydrogen peroxide (R04178, EC 1.3.3.15). Catalysed by protoporphyrinogen/coproporphyrinogen III oxidase: ppox.
(8) Coproporphyrin III => Fe-coproporphyrin III. Fe-coproporphyrin III + 2 H+ <=> Coproporphyrin III + Fe2+ (R11329, EC 4.99.1.9). Catalysed by protoporphyrin/coproporphyrin ferrochelatase: fech.
(9) Fe-coproporphyrin III => Heme. Reaction R11522. No gene is listed for this step.

[Further reactions]
  Cob(II)yrinate a,c diamide => Adenosyl cobyrinate a,c diamide. 2 ATP + 2 Cob(II)yrinate a,c diamide + [Reduced NADPH---hemoprotein reductase] <=> 2 Triphosphate + 2 Adenosyl cobyrinate a,c diamide + [Oxidized NADPH---hemoprotein reductase] (R12184, EC 2.5.1.17). Catalysed by cob(I)alamin adenosyltransferase: mmab (134873913).
  Glycine => 5-Aminolevulinate. Succinyl-CoA + Glycine <=> 5-Aminolevulinate + CoA + CO2 (R00830, EC 2.3.1.37). Catalysed by 5-aminolevulinate synthase: alas2 (134869374), 134875133, alas1 (134883010).
  Cob(I)yrinate a,c diamide => Adenosyl cobyrinate a,c diamide. Cob(I)yrinate a,c diamide + ATP <=> Adenosyl cobyrinate a,c diamide + Triphosphate (R05220, EC 2.5.1.17). Catalysed by cob(I)alamin adenosyltransferase: mmab.
  Uroporphyrinogen I => Coproporphyrinogen I. Uroporphyrinogen I <=> Coproporphyrinogen I + 4 CO2 (R04972, EC 4.1.1.37). Catalysed by uroporphyrinogen decarboxylase: urod.
  Heme <=> Biliverdin + Fe2+. Heme + 3 [Reduced NADPH---hemoprotein reductase] + 3 Oxygen <=> Biliverdin + CO + Fe2+ + 3 [Oxidized NADPH---hemoprotein reductase] + 3 H2O (R00311, EC 1.14.14.18). Catalysed by heme oxygenase 1: 134864622, hmox1a (134877821); heme oxygenase 2: hmox2a (134864903), hmox2b (134877762).
  Fe2+ => Fe3+. Oxygen + 4 Fe2+ + 4 H+ <=> 4 Fe3+ + 2 H2O (R00078, EC 1.16.3.1). Catalysed by ferritin heavy chain: fth1b (134858546), fth1a (134863528), zgc:56095 (134871180), 134878078; ceruloplasmin: cp (134869879); hephaestin: hephl1b (134872040); frataxin: fxn (134873128).
  Biliverdin => Bilirubin. Bilirubin + NAD+ <=> Biliverdin + NADH + H+ (R02391, EC 1.3.1.24). Catalysed by biliverdin reductase: blvra (134865757); biliverdin reductase / flavin reductase: blvrb (134880858).
  Bilirubin => Bilirubin beta-diglucuronide. 2 UDP-glucuronate + Bilirubin <=> 2 UDP + Bilirubin beta-diglucuronide (R02389, EC 2.4.1.17). Catalysed by glucuronosyltransferase: 134863024, 134863025, 134863729, 134863730, 134865671, 134866993, 134870585, 134871541, 134871578, 134873306, 134873406, 134874226, 134874227, 134874237, ugt5g1 (134875772), 134875861.
  Bilirubin beta-diglucuronide => D-Urobilinogen. Bilirubin beta-diglucuronide + 2 H2O + 3 Reduced acceptor <=> D-Urobilinogen + 2 D-Glucuronate + 3 Acceptor (R04979, EC 3.2.1.31). Catalysed by beta-glucuronidase: gusb (134872502).
  Biliverdin => Bilirubin. Bilirubin + NADP+ <=> Biliverdin + NADPH + H+ (R02393, EC 1.3.1.24). Catalysed by biliverdin reductase: blvra; biliverdin reductase / flavin reductase: blvrb.
  Heme => Cytochrome c. Cytochrome c <=> Apocytochrome c + Heme (R02480, EC 4.4.1.17). Catalysed by cytochrome c heme-lyase: 134884226.
  Heme => Heme O. Heme + H2O + trans,trans-Farnesyl diphosphate <=> Heme O + Diphosphate (R07411, EC 2.5.1.141). Catalysed by heme o synthase: cox10 (134871361).
  Heme O => Heme A. Heme O + H2O + 2 Acceptor <=> Heme A + 2 Reduced acceptor (R07412, EC 1.17.99.9). Catalysed by heme a synthase: cox15 (134858997).
  Cob(I)alamin => Cobamide coenzyme. ATP + Cob(I)alamin <=> Triphosphate + Cobamide coenzyme (R01492, EC 2.5.1.17). Catalysed by cob(I)alamin adenosyltransferase: mmab.
  Cobinamide => Adenosyl cobinamide. ATP + Cobinamide <=> Triphosphate + Adenosyl cobinamide (R07268, EC 2.5.1.17). Catalysed by cob(I)alamin adenosyltransferase: mmab.
